Pathway: Peroxisome - Streptomyces drozdowiczii
KEGG pathway sdrz04146
Organism: Streptomyces drozdowiczii (Prokaryotes > Bacteria > Actinomycetota > Streptomyces)
The steps and any description are KEGG's general ones. This genome's genes are matched to them by orthology.
Class: Cellular Processes > Transport and catabolism

## Genes
* NEH16_03535: CoA transferase [K01796; EC 5.1.99.4]
* NEH16_28745: acyl-CoA dehydrogenase family protein [K00232; EC 1.3.3.6]
* NEH16_29100: acyl-CoA oxidase [K00232; EC 1.3.3.6]
* NEH16_04010: AMP-binding protein [K01897; EC 6.2.1.3]
* NEH16_18145: AMP-binding protein [K01897; EC 6.2.1.3]
* NEH16_21660: long-chain fatty acid--CoA ligase [K01897; EC 6.2.1.3]
* NEH16_23470: AMP-dependent synthetase/ligase [K01897; EC 6.2.1.3]
* NEH16_25540: AMP-binding protein [K01897; EC 6.2.1.3]
* NEH16_27945: AMP-binding protein [K01897; EC 6.2.1.3]
* NEH16_32470: acyl--CoA ligase [K01897; EC 6.2.1.3]
* nudC (NEH16_10490): NAD(+) diphosphatase [K03426; EC 3.6.1.22]
* NEH16_03465: FAD-binding oxidoreductase [K00273; EC 1.4.3.3]
* NEH16_29215: NADP-dependent isocitrate dehydrogenase [K00031; EC 1.1.1.42]
* NEH16_20730: hydroxymethylglutaryl-CoA lyase [K01640; EC 4.1.3.4]
* NEH16_01860: catalase [K03781; EC 1.11.1.6]
* NEH16_02880: catalase [K03781; EC 1.11.1.6]
* NEH16_05015: catalase [K03781; EC 1.11.1.6]
* NEH16_10370: catalase [K03781; EC 1.11.1.6]
* NEH16_21300: superoxide dismutase [K04564; EC 1.15.1.1]
